ecHumanGEM (ecModels, model): Transport reactions (part 21 of 33)
Organism: Homo sapiens
8134 reactions and 608 genes.

- 7.0146e-10 prot_Q5SRE5 [cytosol] + pmet_HMR_7796_REV [nucleus] → UTP [cytosol]. (reversible) (No3), encoded by NUP188.
- 7.0146e-10 prot_Q8N1F7 [cytosol] + pmet_HMR_7796_REV [nucleus] → UTP [cytosol]. (reversible) (No4), encoded by NUP93.
- 7.0146e-10 prot_Q99567 [cytosol] + pmet_HMR_7796_REV [nucleus] → UTP [cytosol]. (reversible) (No5), encoded by NUP88.
- 7.0146e-10 prot_O75694 [cytosol] + pmet_HMR_7796_REV [nucleus] → UTP [cytosol]. (reversible) (No6), encoded by NUP155.
- 7.0146e-10 prot_P49790 [cytosol] + pmet_HMR_7796_REV [nucleus] → UTP [cytosol]. (reversible) (No7), encoded by NUP153.
- 7.0146e-10 prot_P35658 [cytosol] + pmet_HMR_7796_REV [nucleus] → UTP [cytosol]. (reversible) (No8), encoded by NUP214.
- 7.0146e-10 prot_Q8TEM1 [cytosol] + pmet_HMR_7796_REV [nucleus] → UTP [cytosol]. (reversible) (No9), encoded by NUP210.
- 7.0146e-10 prot_O15504 [cytosol] + pmet_HMR_7796_REV [nucleus] → UTP [cytosol]. (reversible) (No10), encoded by NUP42.
- 7.0146e-10 prot_Q7Z3B4 [cytosol] + pmet_HMR_7796_REV [nucleus] → UTP [cytosol]. (reversible) (No11), encoded by NUP54.
- 7.0146e-10 prot_Q9BVL2 [cytosol] + pmet_HMR_7796_REV [nucleus] → UTP [cytosol]. (reversible) (No12), encoded by NUP58.
- 7.0146e-10 prot_Q5VU65 [cytosol] + pmet_HMR_7796_REV [nucleus] → UTP [cytosol]. (reversible) (No13), encoded by NUP210L.
- 1.4245e-05 prot_P49792 [cytosol] + pmet_HMR_7796_REV [nucleus] → UTP [cytosol]. (reversible) (No14), encoded by RANBP2.
- 7.0146e-10 prot_Q92621 [cytosol] + pmet_HMR_7796_REV [nucleus] → UTP [cytosol]. (reversible) (No15), encoded by NUP205.
- 7.0146e-10 prot_Q8NFH5 [cytosol] + pmet_HMR_7796_REV [nucleus] → UTP [cytosol]. (reversible) (No16), encoded by NUP35.
- 7.0146e-10 prot_Q9H1M0 [cytosol] + pmet_HMR_7796_REV [nucleus] → UTP [cytosol]. (reversible) (No17), encoded by NUP62CL.
- 7.0146e-10 prot_P37198 [cytosol] + pmet_HMR_7796_REV [nucleus] → UTP [cytosol]. (reversible) (No18), encoded by NUP62.
- pmet_HMR_7796 [cytosol] + 7.0146e-10 prot_Q9UKX7 [cytosol] → UTP [nucleus]. (No2), encoded by NUP50.
- pmet_HMR_7796 [cytosol] + 7.0146e-10 prot_Q5SRE5 [cytosol] → UTP [nucleus]. (No3), encoded by NUP188.
- pmet_HMR_7796 [cytosol] + 7.0146e-10 prot_Q8N1F7 [cytosol] → UTP [nucleus]. (No4), encoded by NUP93.
- pmet_HMR_7796 [cytosol] + 7.0146e-10 prot_Q99567 [cytosol] → UTP [nucleus]. (No5), encoded by NUP88.
- pmet_HMR_7796 [cytosol] + 7.0146e-10 prot_O75694 [cytosol] → UTP [nucleus]. (No6), encoded by NUP155.
- pmet_HMR_7796 [cytosol] + 7.0146e-10 prot_P49790 [cytosol] → UTP [nucleus]. (No7), encoded by NUP153.
- pmet_HMR_7796 [cytosol] + 7.0146e-10 prot_P35658 [cytosol] → UTP [nucleus]. (No8), encoded by NUP214.
- pmet_HMR_7796 [cytosol] + 7.0146e-10 prot_Q8TEM1 [cytosol] → UTP [nucleus]. (No9), encoded by NUP210.
- pmet_HMR_7796 [cytosol] + 7.0146e-10 prot_O15504 [cytosol] → UTP [nucleus]. (No10), encoded by NUP42.
- pmet_HMR_7796 [cytosol] + 7.0146e-10 prot_Q7Z3B4 [cytosol] → UTP [nucleus]. (No11), encoded by NUP54.
- pmet_HMR_7796 [cytosol] + 7.0146e-10 prot_Q9BVL2 [cytosol] → UTP [nucleus]. (No12), encoded by NUP58.
- pmet_HMR_7796 [cytosol] + 7.0146e-10 prot_Q5VU65 [cytosol] → UTP [nucleus]. (No13), encoded by NUP210L.
- pmet_HMR_7796 [cytosol] + 1.4245e-05 prot_P49792 [cytosol] → UTP [nucleus]. (No14), encoded by RANBP2.
- pmet_HMR_7796 [cytosol] + 7.0146e-10 prot_Q92621 [cytosol] → UTP [nucleus]. (No15), encoded by NUP205.
- pmet_HMR_7796 [cytosol] + 7.0146e-10 prot_Q8NFH5 [cytosol] → UTP [nucleus]. (No16), encoded by NUP35.
- pmet_HMR_7796 [cytosol] + 7.0146e-10 prot_Q9H1M0 [cytosol] → UTP [nucleus]. (No17), encoded by NUP62CL.
- pmet_HMR_7796 [cytosol] + 7.0146e-10 prot_P37198 [cytosol] → UTP [nucleus]. (No18), encoded by NUP62.
- acetaldehyde [cytosol] → acetaldehyde [extracellular]. HMR_4948, no gene assigned.
- acetaldehyde [extracellular] → acetaldehyde [cytosol]. (reversible), no gene assigned.
- acetaldehyde [cytosol] → acetaldehyde [mitochondria]. HMR_8356, no gene assigned.
- acetaldehyde [mitochondria] → acetaldehyde [cytosol]. (reversible), no gene assigned.
- acetaldehyde [cytosol] → acetaldehyde [peroxisome]. HMR_8359, no gene assigned.
- acetaldehyde [peroxisome] → acetaldehyde [cytosol]. (reversible), no gene assigned.
- acetaldehyde [cytosol] → acetaldehyde [endoplasmic reticulum]. HMR_8358, no gene assigned.
- acetaldehyde [endoplasmic reticulum] → acetaldehyde [cytosol]. (reversible), no gene assigned.
- urea [cytosol] → urea [extracellular]. HMR_4949, encoded by AQP9 or SLC14A2 or SLC14A1.
- urea [extracellular] → urea [cytosol]. (reversible), encoded by AQP9 or SLC14A2 or SLC14A1.
- H2O [cytosol] + urea [cytosol] → H2O [extracellular] + urea [extracellular]. HMR_8861, encoded by SLC14A2 or SLC14A1.
- H2O [extracellular] + urea [extracellular] → H2O [cytosol] + urea [cytosol]. (reversible), encoded by SLC14A2 or SLC14A1.
- urea [cytosol] → urea [mitochondria]. HMR_4951, encoded by AQP9.
- urea [mitochondria] → urea [cytosol]. (reversible), encoded by AQP9.
- ribose [cytosol] → ribose [extracellular]. HMR_4958, no gene assigned.
- H+ [extracellular] + ribose [extracellular] → H+ [cytosol] + ribose [cytosol]. Ribose Transport in via Proton Symporter, no gene assigned.
- ribose [extracellular] → ribose [cytosol]. (reversible), no gene assigned.
- nicotinamide [cytosol] → nicotinamide [extracellular]. HMR_4969, no gene assigned.
- nicotinamide [extracellular] → nicotinamide [cytosol]. (reversible), no gene assigned.
- thymine [cytosol] → thymine [extracellular]. HMR_4980, encoded by SLC29A2.
- thymine [extracellular] → thymine [cytosol]. (reversible), encoded by SLC29A2.
- thymine [cytosol] → thymine [mitochondria]. HMR_4979, no gene assigned.
- Na+ [extracellular] + thymidine [extracellular] → Na+ [cytosol] + thymidine [cytosol]. HMR_4983, encoded by SLC28A1.
- thymidine [cytosol] → thymidine [extracellular]. HMR_5034, encoded by SLC29A1 or SLC29A2.
- 2 Na+ [extracellular] + thymidine [extracellular] → 2 Na+ [cytosol] + thymidine [cytosol]. HMR_6356, encoded by SLC28A3.
- thymidine [cytosol] → thymidine [mitochondria]. HMR_5033, encoded by SLC29A1.
- thymidine [mitochondria] → thymidine [cytosol]. (reversible), encoded by SLC29A1.
- thymidine [cytosol] → thymidine [lysosome]. HMR_7726, encoded by SLC29A3.
- thymidine [lysosome] → thymidine [cytosol]. (reversible), encoded by SLC29A3.
- H+ [cytosol] + thymidine [cytosol] → H+ [extracellular] + thymidine [extracellular]. Thymidine Transport in via Proton Symport Reversible (reversible), encoded by SLC28A3.
- H+ [extracellular] + thymidine [extracellular] → H+ [cytosol] + thymidine [cytosol]. Thymidine Transport in via Proton Symport Reversible, encoded by SLC28A3.
- thymidine [extracellular] → thymidine [cytosol]. (reversible), encoded by SLC29A1 or SLC29A2.
- guanine [cytosol] → guanine [extracellular]. HMR_4985, encoded by SLC29A2.
- guanine [extracellular] → guanine [cytosol]. (reversible), encoded by SLC29A2.
- nicotinate [cytosol] → nicotinate [extracellular]. HMR_4989, no gene assigned.
- H+ [extracellular] + nicotinate [extracellular] → H+ [cytosol] + nicotinate [cytosol]. Transport of Nicotinate, encoded by SLC22A13.
- Na+ [cytosol] + nicotinate [cytosol] → Na+ [extracellular] + nicotinate [extracellular]. Nicotinate Transport by Smct1 (reversible), encoded by SLC5A8.
- Na+ [extracellular] + nicotinate [extracellular] → Na+ [cytosol] + nicotinate [cytosol]. Nicotinate Transport by Smct1, encoded by SLC5A8.
- nicotinate [extracellular] → nicotinate [cytosol]. (reversible), no gene assigned.
- H2S [cytosol] → H2S [extracellular]. HMR_4990, no gene assigned.
- H2S [extracellular] → H2S [cytosol]. (reversible), no gene assigned.
- creatine [cytosol] → creatine [extracellular]. HMR_4992, encoded by SLC6A8.
- creatine [extracellular] + 2 Na+ [extracellular] → creatine [cytosol] + 2 Na+ [cytosol]. HMR_8429, encoded by SLC6A8.
- creatine [cytosol] → creatine [mitochondria]. HMR_8428, no gene assigned.
- creatine [extracellular] → creatine [cytosol]. (reversible), encoded by SLC6A8.
- pyridoxine [cytosol] → pyridoxine [extracellular]. HMR_4993, no gene assigned.
- pyridoxine [extracellular] → pyridoxine [cytosol]. (reversible), no gene assigned.
- spermidine [cytosol] → spermidine [extracellular]. HMR_4994, encoded by SLC22A1.
- spermidine [extracellular] → spermidine [cytosol]. (reversible), encoded by SLC22A1.
- spermidine [cytosol] → spermidine [peroxisome]. HMR_6937, no gene assigned.
- spermidine [peroxisome] → spermidine [cytosol]. (reversible), no gene assigned.
- histamine [cytosol] → histamine [extracellular]. HMR_4999, encoded by SLC22A2 or SLC22A3 or SLC22A1.
- histamine [extracellular] → histamine [cytosol]. (reversible), encoded by SLC22A2 or SLC22A3 or SLC22A1.
- 2 ATP [cytosol] + 2 H2O [cytosol] + 3 histamine [cytosol] → 2 ADP [cytosol] + 2 H+ [cytosol] + 3 histamine [extracellular] + 2 Pi [cytosol]. HMR_7633, encoded by SLC18A1 or SLC18A2.
- histamine [extracellular] + SAM [extracellular] + 3.1566e-06 prot_P50135 [cytosol] → H+ [extracellular] + SAH [extracellular] + N-methylhistamine [extracellular]. S-Adenosyl-L-Methionine:Histamine N-Tele-Methyltransferase, Extracellular (No1), encoded by HNMT.
- N-methylhistamine [extracellular] → N-methylhistamine [cytosol]. Facilitated Diffusion Through Uniport Oct1 into Extracellular Space (reversible) (EC 3.6.3.44), encoded by SLC22A3.
- N-methylhistamine [cytosol] → N-methylhistamine [extracellular]. Facilitated Diffusion Through Uniport Oct1 into Extracellular Space (EC 3.6.3.44), encoded by SLC22A3.
- ATP [cytosol] + H2O [cytosol] + histamine [cytosol] → ADP [cytosol] + H+ [cytosol] + histamine [extracellular] + Pi [cytosol]. Histamine Secretion via Secretory Vesicle (ATP Driven) (EC 2.7.1.1), encoded by SLC18A1 or SLC18A2.
- ethanol [cytosol] → ethanol [extracellular]. HMR_5000, no gene assigned.
- ethanol [extracellular] → ethanol [cytosol]. (reversible), no gene assigned.
- ethanol [cytosol] → ethanol [peroxisome]. HMR_8756, no gene assigned.
- ethanol [peroxisome] → ethanol [cytosol]. (reversible), no gene assigned.
- ribitol [cytosol] → ribitol [extracellular]. HMR_5002, no gene assigned.
- ribitol [extracellular] → ribitol [cytosol]. (reversible), no gene assigned.
- cytidine [cytosol] → cytidine [extracellular]. HMR_5003, encoded by SLC29A1 or SLC29A2.
- cytidine [extracellular] + Na+ [extracellular] → cytidine [cytosol] + Na+ [cytosol]. HMR_5038, encoded by SLC28A1.
- cytidine [cytosol] → cytidine [mitochondria]. HMR_7723, encoded by SLC29A1.
- cytidine [mitochondria] → cytidine [cytosol]. (reversible), encoded by SLC29A1.
- cytidine [cytosol] → cytidine [nucleus]. HMR_8447, no gene assigned.
- cytidine [nucleus] → cytidine [cytosol]. (reversible), no gene assigned.
- cytidine [cytosol] → cytidine [lysosome]. HMR_7722, encoded by SLC29A3.
- cytidine [lysosome] → cytidine [cytosol]. (reversible), encoded by SLC29A3.
- cytidine [cytosol] + H+ [cytosol] → cytidine [extracellular] + H+ [extracellular]. Cytidine Transport in via Proton Symport, Reversible (reversible), encoded by SLC28A3.
- cytidine [extracellular] + 2 Na+ [extracellular] → cytidine [cytosol] + 2 Na+ [cytosol]. HMR_6361, encoded by SLC28A3.
- cytidine [extracellular] + H+ [extracellular] → cytidine [cytosol] + H+ [cytosol]. Cytidine Transport in via Proton Symport, Reversible, encoded by SLC28A3.
- cytidine [extracellular] → cytidine [cytosol]. (reversible), encoded by SLC29A1 or SLC29A2.
- deoxyuridine [cytosol] → deoxyuridine [extracellular]. HMR_5008, encoded by SLC29A1 or SLC29A2.
- deoxyuridine [extracellular] + Na+ [extracellular] → deoxyuridine [cytosol] + Na+ [cytosol]. HMR_6352, encoded by SLC28A2 or SLC28A1 or SLC28A3.
- deoxyuridine [cytosol] → deoxyuridine [nucleus]. HMR_8868, no gene assigned.
- deoxyuridine [nucleus] → deoxyuridine [cytosol]. (reversible), no gene assigned.
- deoxyuridine [extracellular] + 2 Na+ [extracellular] → deoxyuridine [cytosol] + 2 Na+ [cytosol]. HMR 6362, encoded by SLC28A3.
- deoxyuridine [extracellular] → deoxyuridine [cytosol]. (reversible), encoded by SLC29A1 or SLC29A2.
- NO [cytosol] → NO [extracellular]. HMR_5009, no gene assigned.
- NO [extracellular] → NO [cytosol]. (reversible), no gene assigned.
- pyridoxamine [cytosol] → pyridoxamine [extracellular]. HMR_5010, no gene assigned.
- pyridoxamine [extracellular] → pyridoxamine [cytosol]. (reversible), no gene assigned.
- methylglyoxal [cytosol] → methylglyoxal [extracellular]. HMR_5011, no gene assigned.
- methylglyoxal [extracellular] → methylglyoxal [cytosol]. (reversible), no gene assigned.
- spermine [cytosol] → spermine [extracellular]. HMR_5013, encoded by SLC22A1.
- H+ [cytosol] + spermine [extracellular] → H+ [extracellular] + spermine [cytosol]. Spermine Transport via Proton Antiport, no gene assigned.
- spermine [cytosol] → spermine [peroxisome]. HMR_6928, no gene assigned.
- spermine [peroxisome] → spermine [cytosol]. (reversible), no gene assigned.
- H+ [extracellular] + spermine [cytosol] → H+ [cytosol] + spermine [extracellular]. Spermine Transport via Proton Antiport (reversible), no gene assigned.
- spermine [extracellular] → spermine [cytosol]. (reversible), encoded by SLC22A1.
- D-3-amino-isobutanoate [cytosol] → D-3-amino-isobutanoate [extracellular]. HMR_5020, no gene assigned.
- ascorbate [extracellular] + Na+ [extracellular] → ascorbate [cytosol] + Na+ [cytosol]. HMR_5021, encoded by SLC23A2 or SLC23A1.
- ascorbate [cytosol] → ascorbate [extracellular]. HMR_8618, no gene assigned.
- ascorbate [extracellular] + 2 Na+ [extracellular] → ascorbate [cytosol] + 2 Na+ [cytosol]. HMR_6275, encoded by SLC23A2 or SLC23A1.
- ascorbate [extracellular] + ATP [cytosol] + H2O [cytosol] + 2 Na+ [extracellular] → ADP [cytosol] + ascorbate [cytosol] + H+ [cytosol] + 2 Na+ [cytosol] + Pi [cytosol]. Transport of L-Ascorbate by Svct1 Or Svct2 Transporter, encoded by SLC23A2 or SLC23A1.
- ascorbate [extracellular] → ascorbate [cytosol]. (reversible), no gene assigned.
- uridine [cytosol] → uridine [extracellular]. HMR_5035, encoded by SLC29A1 or SLC29A2.
- Na+ [extracellular] + uridine [extracellular] → Na+ [cytosol] + uridine [cytosol]. HMR_6351, encoded by SLC28A2 or SLC28A1.
- uridine [cytosol] → uridine [mitochondria]. HMR_7719, encoded by SLC29A1.
- uridine [mitochondria] → uridine [cytosol]. (reversible), encoded by SLC29A1.
- uridine [cytosol] → uridine [nucleus]. HMR_8862, no gene assigned.
- uridine [nucleus] → uridine [cytosol]. (reversible), no gene assigned.
- uridine [cytosol] → uridine [lysosome]. HMR_7718, encoded by SLC29A3.
- uridine [lysosome] → uridine [cytosol]. (reversible), encoded by SLC29A3.
- H+ [cytosol] + uridine [cytosol] → H+ [extracellular] + uridine [extracellular]. Uridine Transport in via Proton Symport Reversible (reversible), encoded by SLC28A3.
- 2 Na+ [extracellular] + uridine [extracellular] → 2 Na+ [cytosol] + uridine [cytosol]. HMR_6358, encoded by SLC28A3.
- H+ [extracellular] + uridine [extracellular] → H+ [cytosol] + uridine [cytosol]. Uridine Transport in via Proton Symport Reversible, encoded by SLC28A3.
- uridine [extracellular] → uridine [cytosol]. (reversible), encoded by SLC29A1 or SLC29A2.
- deoxyadenosine [extracellular] + Na+ [extracellular] → deoxyadenosine [cytosol] + Na+ [cytosol]. HMR_5039, encoded by SLC28A1.
- deoxyadenosine [cytosol] → deoxyadenosine [extracellular]. HMR_6367, encoded by SLC29A1 or SLC29A2.
- deoxyadenosine [extracellular] + 2 Na+ [extracellular] → deoxyadenosine [cytosol] + 2 Na+ [cytosol]. HMR 6363, encoded by SLC28A3.
- deoxyadenosine [extracellular] → deoxyadenosine [cytosol]. (reversible), encoded by SLC29A1 or SLC29A2.
- deoxycytidine [extracellular] + Na+ [extracellular] → deoxycytidine [cytosol] + Na+ [cytosol]. HMR_5040, encoded by SLC28A1.
- deoxycytidine [cytosol] → deoxycytidine [extracellular]. HMR_6368, encoded by SLC29A1 or SLC29A2.
- deoxycytidine [extracellular] + 2 Na+ [extracellular] → deoxycytidine [cytosol] + 2 Na+ [cytosol]. HMR 6364, encoded by SLC28A3.
- deoxycytidine [cytosol] → deoxycytidine [mitochondria]. HMR_8475, encoded by SLC29A1 or SLC29A2.
- deoxycytidine [mitochondria] → deoxycytidine [cytosol]. (reversible), encoded by SLC29A1 or SLC29A2.
- deoxycytidine [cytosol] → deoxycytidine [nucleus]. HMR 8476, encoded by SLC29A1 or SLC29A2.
- deoxycytidine [nucleus] → deoxycytidine [cytosol]. (reversible), encoded by SLC29A1 or SLC29A2.
- deoxycytidine [extracellular] → deoxycytidine [cytosol]. (reversible), encoded by SLC29A1 or SLC29A2.
- deoxyguanosine [extracellular] + Na+ [extracellular] → deoxyguanosine [cytosol] + Na+ [cytosol]. HMR_5041, encoded by SLC28A2.
- deoxyguanosine [cytosol] → deoxyguanosine [extracellular]. HMR_6366, encoded by SLC29A1 or SLC29A2.
- deoxyguanosine [extracellular] + 2 Na+ [extracellular] → deoxyguanosine [cytosol] + 2 Na+ [cytosol]. HMR 6359, encoded by SLC28A3.
- deoxyguanosine [cytosol] → deoxyguanosine [mitochondria]. HMR_4997, encoded by SLC29A1 or SLC29A2.
- deoxyguanosine [extracellular] → deoxyguanosine [cytosol]. (reversible), encoded by SLC29A1 or SLC29A2.
- albumin [cytosol] → albumin [extracellular]. HMR_5198, no gene assigned.
- albumin [extracellular] → albumin [lysosome]. HMR_5197, no gene assigned.
- albumin [extracellular] → albumin [cytosol]. (reversible), no gene assigned.
- antichymotrypsin [cytosol] → antichymotrypsin [extracellular]. HMR_5200, no gene assigned.
- antichymotrypsin [extracellular] → antichymotrypsin [lysosome]. HMR_5199, no gene assigned.
- antichymotrypsin [extracellular] → antichymotrypsin [cytosol]. (reversible), no gene assigned.
- antitrypsin [cytosol] → antitrypsin [extracellular]. HMR_5202, no gene assigned.
- antitrypsin [extracellular] → antitrypsin [lysosome]. HMR_5201, no gene assigned.
- antitrypsin [extracellular] → antitrypsin [cytosol]. (reversible), no gene assigned.
- apoA1 [cytosol] → apoA1 [extracellular]. HMR_5206, no gene assigned.
- apoA1 [extracellular] → apoA1 [lysosome]. HMR_5204, no gene assigned.
- apoA1 [extracellular] → apoA1 [cytosol]. (reversible), no gene assigned.
- apoA1 [cytosol] → apoA1 [endoplasmic reticulum]. HMR_5205, no gene assigned.
- fibrinogen [cytosol] → fibrinogen [extracellular]. HMR_5213, no gene assigned.
- fibrinogen [extracellular] → fibrinogen [lysosome]. HMR_5212, no gene assigned.
- fibrinogen [extracellular] → fibrinogen [cytosol]. (reversible), no gene assigned.
- haptoglobin [cytosol] → haptoglobin [extracellular]. HMR_5215, no gene assigned.
- haptoglobin [extracellular] → haptoglobin [lysosome]. HMR_5214, no gene assigned.
- haptoglobin [extracellular] → haptoglobin [cytosol]. (reversible), no gene assigned.
- plasminogen [cytosol] → plasminogen [extracellular]. HMR_5216, no gene assigned.
- plasminogen [extracellular] → plasminogen [lysosome]. HMR_5217, no gene assigned.
- plasminogen [extracellular] → plasminogen [cytosol]. (reversible), no gene assigned.
- prothrombin [cytosol] → prothrombin [extracellular]. HMR_5219, no gene assigned.
- prothrombin [extracellular] → prothrombin [lysosome]. HMR_5218, no gene assigned.
- prothrombin [extracellular] → prothrombin [cytosol]. (reversible), no gene assigned.
- [apotransferin] [cytosol] → [apotransferin] [extracellular]. HMR_5221, no gene assigned.
- [apotransferin] [extracellular] → [apotransferin] [lysosome]. HMR_5220, no gene assigned.
- [apotransferin] [extracellular] → [apotransferin] [cytosol]. (reversible), no gene assigned.
- LPL [cytosol] → LPL [extracellular]. HMR_5231, no gene assigned.
- LPL [extracellular] → LPL [cytosol]. (reversible), no gene assigned.
- LPL [cytosol] → LPL [lysosome]. HMR_5230, no gene assigned.
- methanol [cytosol] → methanol [extracellular]. HMR_5296, no gene assigned.
- methanol [extracellular] → methanol [cytosol]. (reversible), no gene assigned.
- methanol [cytosol] → methanol [lysosome]. HMR_8753, no gene assigned.
- methanol [lysosome] → methanol [cytosol]. (reversible), no gene assigned.
- methanol [cytosol] → methanol [endoplasmic reticulum]. HMR_8921, no gene assigned.
- methanol [endoplasmic reticulum] → methanol [cytosol]. (reversible), no gene assigned.
- 2 Na+ [extracellular] + taurolithocholate [extracellular] → 2 Na+ [cytosol] + taurolithocholate [cytosol]. HMR_5435, encoded by SLC10A1 or SLC10A2.
- taurolithocholate [cytosol] → taurolithocholate [peroxisome]. Transprot of Taurolithocholate, Peroxisomal, no gene assigned.
- taurolithocholate [peroxisome] → taurolithocholate [cytosol]. Transprot of Taurolithocholate, Peroxisomal (reversible), no gene assigned.
- 2 Na+ [extracellular] + tauroursodeoxycholate [extracellular] → 2 Na+ [cytosol] + tauroursodeoxycholate [cytosol]. HMR_5437, encoded by SLC10A1 or SLC10A2.
- ATP [cytosol] + H2O [cytosol] + S-glutathionyl-2-4-dinitrobenzene [cytosol] → ADP [cytosol] + H+ [cytosol] + Pi [cytosol] + S-glutathionyl-2-4-dinitrobenzene [extracellular]. HMR_5444, encoded by ABCC5.
- ATP [cytosol] + H2O [cytosol] + S-glutathionyl-ethacrynic acid [cytosol] → ADP [cytosol] + H+ [cytosol] + Pi [cytosol] + S-glutathionyl-ethacrynic acid [extracellular]. HMR_5445, encoded by ABCC5.
- Fe2+ [extracellular] + H+ [extracellular] → Fe2+ [cytosol] + H+ [cytosol]. HMR_5987, encoded by SLC11A1 or SLC11A2 or SLC40A1.
- Fe2+ [cytosol] → Fe2+ [extracellular]. HMR_9197, encoded by SLC40A1.
- Fe2+ [cytosol] → Fe2+ [mitochondria]. HMR_5420, encoded by SLC25A37 or SLC25A28.
- Fe2+ [cytosol] + H+ [inner mitochondria] → Fe2+ [mitochondria] + H+ [mitochondria]. Transport of Iron (Fe2+), Mitochondrial, no gene assigned.
- H+ [extracellular] + zinc [extracellular] → H+ [cytosol] + zinc [cytosol]. HMR_5989, encoded by SLC7A6 or SLC39A14 or SLC11A2 or SLC39A8 or SLC39A5 or SLC39A6 or SLC39A3 or SLC39A1 or SLC39A4 or SLC39A2 or SLC39A10.
- zinc [cytosol] → zinc [extracellular]. HMR_6370, encoded by SLC30A1.
- zinc [cytosol] → zinc [Golgi apparatus]. HMR_9199, encoded by SLC30A6 or SLC30A7.
- zinc [cytosol] → zinc [endoplasmic reticulum]. HMR_9200, encoded by SLC39A7.
- zinc [endoplasmic reticulum] → zinc [cytosol]. (reversible), encoded by SLC39A7.
- thyroxine [cytosol] → thyroxine [extracellular]. HMR_6055, encoded by SLCO4A1 or SLCO1B1 or SLCO1C1 or SLC16A2 or SLCO3A1.
- thyroxine [extracellular] → thyroxine [cytosol]. (reversible), encoded by SLCO4A1 or SLCO1B1 or SLCO1C1 or SLC16A2 or SLCO3A1.
- triiodothyronine [cytosol] → triiodothyronine [extracellular]. HMR_6056, encoded by SLC16A2.
- triiodothyronine [extracellular] → triiodothyronine [cytosol]. (reversible), encoded by SLC16A2.
- triiodothyronine [cytosol] → triiodothyronine [endoplasmic reticulum]. HMR_6797, no gene assigned.
- triiodothyronine [endoplasmic reticulum] → triiodothyronine [cytosol]. (reversible), no gene assigned.
- H+ [extracellular] + thiamin [extracellular] → H+ [cytosol] + thiamin [cytosol]. HMR_6059, encoded by SLC19A2 or SLC19A3.
- thiamin [cytosol] + H+ [inner mitochondria] → H+ [mitochondria] + thiamin [mitochondria]. Thiamine Transport in via Proton Symport, Mitochondrial (EC 2.3.1.21), no gene assigned.
- ATP [cytosol] + H2O [cytosol] + thiamin [cytosol] → ADP [cytosol] + H+ [cytosol] + Pi [cytosol] + thiamin [extracellular]. Transport of Thiamine, no gene assigned.
- thiamin [extracellular] → thiamin [cytosol]. Thiamine Transprot (Passive - Red Blood Cell), no gene assigned.
- thiamin [cytosol] → thiamin [extracellular]. Thiamine Transprot (Passive - Red Blood Cell) (reversible), no gene assigned.
- H+ [cytosol] + thiamin [extracellular] → H+ [extracellular] + thiamin [cytosol]. Thiamine Transport in via Proton Antiport, encoded by SLC19A2 or SLC19A3.
- H+ [extracellular] + thiamin [cytosol] → H+ [cytosol] + thiamin [extracellular]. Thiamine Transport in via Proton Antiport (reversible), encoded by SLC19A2 or SLC19A3.
- noradrenaline [cytosol] → noradrenaline [extracellular]. HMR_6241, encoded by SLC22A2 or SLC22A3 or SLC29A4 or SLC22A1.
- 2 Na+ [extracellular] + noradrenaline [extracellular] → 2 Na+ [cytosol] + noradrenaline [cytosol]. HMR_6242, encoded by SLC6A2 or SLC6A3.
- 2 ATP [cytosol] + 2 H2O [cytosol] + 3 noradrenaline [cytosol] → 2 ADP [cytosol] + 2 H+ [cytosol] + 3 noradrenaline [extracellular] + 2 Pi [cytosol]. HMR_7637, encoded by SLC18A1 or SLC18A2.
- Na+ [extracellular] + noradrenaline [extracellular] → Na+ [cytosol] + noradrenaline [cytosol]. HMR 9615, encoded by SLC6A2 or SLC6A3.
- ATP [cytosol] + H2O [cytosol] + noradrenaline [cytosol] → ADP [cytosol] + H+ [cytosol] + noradrenaline [extracellular] + Pi [cytosol]. Secretion of Noradrenaline  via Secretory Vesicle (ATP Driven) (EC 2.7.7.18), encoded by SLC18A1 or SLC18A2.
- noradrenaline [extracellular] → noradrenaline [cytosol]. (reversible), encoded by SLC22A2 or SLC22A3 or SLC29A4 or SLC22A1.
- serotonin [cytosol] → serotonin [extracellular]. HMR_6243, encoded by SLC22A2 or SLC22A3 or SLC29A4 or SLC22A1.
- 2 K+ [cytosol] + 2 Na+ [extracellular] + serotonin [extracellular] → 2 K+ [extracellular] + 2 Na+ [cytosol] + serotonin [cytosol]. HMR_6244, encoded by SLC6A4.
- H+ [cytosol] + serotonin [cytosol] → H+ [extracellular] + serotonin [extracellular]. Serotonin Transport by Ent4 (reversible), encoded by SLC29A4.
- Na+ [extracellular] + serotonin [extracellular] → Na+ [cytosol] + serotonin [cytosol]. HMR 9612, no gene assigned.
- H+ [extracellular] + serotonin [extracellular] → H+ [cytosol] + serotonin [cytosol]. Serotonin Transport by Ent4, encoded by SLC29A4.
- serotonin [extracellular] → serotonin [cytosol]. (reversible), encoded by SLC22A2 or SLC22A3 or SLC29A4 or SLC22A1.
- prostaglandin E2 [extracellular] → prostaglandin E2 [cytosol]. HMR_6246, encoded by SLC22A2 or SLC22A3 or SLCO2A1 or SLC22A1 or SLCO3A1.
- ATP [cytosol] + H2O [cytosol] + prostaglandin E2 [cytosol] → ADP [cytosol] + H+ [cytosol] + Pi [cytosol] + prostaglandin E2 [extracellular]. HMR_8935, encoded by ABCC4.
- prostaglandin E2 [cytosol] → prostaglandin E2 [endoplasmic reticulum]. Transport of Prostaglandin E2, Endoplasmatic Reticulum (reversible) (EC 6.2.1.2), no gene assigned.
- prostaglandin E2 [endoplasmic reticulum] → prostaglandin E2 [cytosol]. Transport of Prostaglandin E2, Endoplasmatic Reticulum (EC 6.2.1.2), no gene assigned.
- prostaglandin E2 [cytosol] → prostaglandin E2 [mitochondria]. Transport of Prostaglandin E2, Mitochondrial (reversible), no gene assigned.
- prostaglandin E2 [mitochondria] → prostaglandin E2 [cytosol]. Transport of Prostaglandin E2, Mitochondrial, no gene assigned.
- prostaglandin F2alpha [extracellular] → prostaglandin F2alpha [cytosol]. HMR_6247, encoded by SLC22A2 or SLC22A3 or SLCO2A1 or SLC22A1.
- LTD4 [cytosol] → LTD4 [extracellular]. HMR_6251, no gene assigned.
- LTD4 [extracellular] → LTD4 [cytosol]. (reversible), no gene assigned.
- LTD4 [cytosol] → LTD4 [endoplasmic reticulum]. HMR_8553, no gene assigned.
- LTD4 [endoplasmic reticulum] → LTD4 [cytosol]. (reversible), no gene assigned.
- thromboxane B2 [cytosol] → thromboxane B2 [extracellular]. HMR_6253, encoded by SLC22A10.
- thromboxane B2 [extracellular] → thromboxane B2 [cytosol]. (reversible), encoded by SLC22A10.
- thromboxane B2 [cytosol] → thromboxane B2 [endoplasmic reticulum]. Transport of Thromboxane B2, no gene assigned.
- thromboxane B2 [endoplasmic reticulum] → thromboxane B2 [cytosol]. Transport of Thromboxane B2 (reversible), no gene assigned.
- ATP [cytosol] + H2O [cytosol] + thromboxane B2 [cytosol] → ADP [cytosol] + H+ [cytosol] + Pi [cytosol] + thromboxane B2 [extracellular]. Transport of Thromboxane B2, no gene assigned.
- leukotriene A4 [cytosol] → leukotriene A4 [extracellular]. HMR_6254, encoded by SLC22A10.
- leukotriene A4 [extracellular] → leukotriene A4 [cytosol]. (reversible), encoded by SLC22A10.
- leukotriene A4 [cytosol] → leukotriene A4 [nucleus]. HMR_1094, no gene assigned.
- leukotriene A4 [nucleus] → leukotriene A4 [cytosol]. (reversible), no gene assigned.
- leukotriene A4 [cytosol] → leukotriene A4 [endoplasmic reticulum]. HMR_8914, no gene assigned.
- leukotriene A4 [endoplasmic reticulum] → leukotriene A4 [cytosol]. (reversible), no gene assigned.
- leukotriene B4 [cytosol] → leukotriene B4 [extracellular]. HMR_6255, encoded by SLC22A10.
- leukotriene B4 [extracellular] → leukotriene B4 [cytosol]. (reversible), encoded by SLC22A10.
- leukotriene B4 [cytosol] → leukotriene B4 [peroxisome]. HMR 1104, no gene assigned.
- leukotriene B4 [peroxisome] → leukotriene B4 [cytosol]. (reversible), no gene assigned.
- leukotriene B4 [cytosol] → leukotriene B4 [endoplasmic reticulum]. HMR_8915, no gene assigned.
- leukotriene B4 [endoplasmic reticulum] → leukotriene B4 [cytosol]. (reversible), no gene assigned.
- leukotriene F4 [cytosol] → leukotriene F4 [extracellular]. HMR_6256, encoded by SLC22A10.
- leukotriene F4 [extracellular] → leukotriene F4 [cytosol]. (reversible), encoded by SLC22A10.
- reverse triiodthyronine [cytosol] → reverse triiodthyronine [extracellular]. HMR_6257, encoded by SLCO4A1 or SLCO1B1 or SLCO1C1.
- reverse triiodthyronine [extracellular] → reverse triiodthyronine [cytosol]. (reversible), encoded by SLCO4A1 or SLCO1B1 or SLCO1C1.
- prostaglandin A1 [cytosol] → prostaglandin A1 [extracellular]. HMR_6259, encoded by SLC22A10.
- prostaglandin A1 [extracellular] → prostaglandin A1 [cytosol]. (reversible), encoded by SLC22A10.
- prostaglandin D2 [extracellular] → prostaglandin D2 [cytosol]. HMR_6266, encoded by SLCO2A1.
- deoxyinosine [extracellular] + Na+ [extracellular] → deoxyinosine [cytosol] + Na+ [cytosol]. HMR_6354, encoded by SLC28A2 or SLC28A3.
- deoxyinosine [cytosol] → deoxyinosine [extracellular]. HMR_6369, encoded by SLC29A1 or SLC29A2.
- deoxyinosine [extracellular] + 2 Na+ [extracellular] → deoxyinosine [cytosol] + 2 Na+ [cytosol]. HMR 6365, encoded by SLC28A3.
- ATP [cytosol] + H2O [cytosol] + sulfotaurolithocholate [cytosol] → ADP [cytosol] + H+ [cytosol] + Pi [cytosol] + sulfotaurolithocholate [extracellular]. HMR_6392, encoded by ABCC1.
- Na+ [extracellular] + sulfotaurolithocholate [extracellular] → Na+ [cytosol] + sulfotaurolithocholate [cytosol]. HMR 9621, encoded by SLC10A6.
- alpha-tocotrienol [cytosol] → alpha-tocotrienol [extracellular]. HMR_6424, no gene assigned.
- alpha-tocotrienol [extracellular] → alpha-tocotrienol [cytosol]. (reversible), no gene assigned.
- alpha-tocotrienol [cytosol] → alpha-tocotrienol [endoplasmic reticulum]. HMR_6425, no gene assigned.
- alpha-tocotrienol [endoplasmic reticulum] → alpha-tocotrienol [cytosol]. (reversible), no gene assigned.
- gamma-tocopherol [cytosol] → gamma-tocopherol [extracellular]. HMR_6462, no gene assigned.
- gamma-tocopherol [extracellular] → gamma-tocopherol [cytosol]. (reversible), no gene assigned.
- gamma-tocopherol [cytosol] → gamma-tocopherol [endoplasmic reticulum]. HMR_6463, no gene assigned.
- gamma-tocopherol [endoplasmic reticulum] → gamma-tocopherol [cytosol]. (reversible), no gene assigned.
- alpha-tocopherol [cytosol] → alpha-tocopherol [extracellular]. HMR_6474, encoded by NPC1L1 and SCARB1.
- alpha-tocopherol [extracellular] → alpha-tocopherol [cytosol]. (reversible), encoded by NPC1L1 and SCARB1.
- alpha-tocopherol [cytosol] → alpha-tocopherol [endoplasmic reticulum]. HMR_6475, no gene assigned.
- alpha-tocopherol [endoplasmic reticulum] → alpha-tocopherol [cytosol]. (reversible), no gene assigned.
- alpha-tocopherol [cytosol] + ATP [cytosol] + H2O [cytosol] → ADP [cytosol] + alpha-tocopherol [extracellular] + H+ [cytosol] + Pi [cytosol]. Efflux of Alpha-Tocopherol into the Lyphatics in Chylomicrons, encoded by ABCA1.
- hydrogen-cyanide [cytosol] → hydrogen-cyanide [extracellular]. HMR_6516, no gene assigned.
- hydrogen-cyanide [extracellular] → hydrogen-cyanide [cytosol]. (reversible), no gene assigned.
- hydrogen-cyanide [cytosol] → hydrogen-cyanide [mitochondria]. HMR_6517, no gene assigned.
- hydrogen-cyanide [mitochondria] → hydrogen-cyanide [cytosol]. (reversible), no gene assigned.
- nitrite [cytosol] → nitrite [extracellular]. HMR_6991, no gene assigned.
- H+ [extracellular] + nitrite [extracellular] → H+ [cytosol] + nitrite [cytosol]. Nitrite Dioxide Transport, Assumed Diffusion, no gene assigned.
- H+ [cytosol] + nitrite [cytosol] → H+ [extracellular] + nitrite [extracellular]. Nitrite Dioxide Transport, Assumed Diffusion (reversible), no gene assigned.
- nitrite [extracellular] → nitrite [cytosol]. (reversible), no gene assigned.
- xylitol [cytosol] → xylitol [extracellular]. HMR_7253, no gene assigned.
- xylitol [extracellular] → xylitol [cytosol]. (reversible), no gene assigned.
- n2m2nmasn [Golgi apparatus] → n2m2nmasn [extracellular]. HMR_7583, no gene assigned.
- n2m2nmasn [extracellular] → n2m2nmasn [lysosome]. HMR_7584, no gene assigned.
- n2m2nmasn [extracellular] → n2m2nmasn [Golgi apparatus]. (reversible), no gene assigned.
- 2-acetyl-1-alkyl-sn-glycero-3-phosphocholine [cytosol] → 2-acetyl-1-alkyl-sn-glycero-3-phosphocholine [extracellular]. HMR_7608, no gene assigned.
- 2-acetyl-1-alkyl-sn-glycero-3-phosphocholine [extracellular] → 2-acetyl-1-alkyl-sn-glycero-3-phosphocholine [cytosol]. (reversible), no gene assigned.
- 2-acetyl-1-alkyl-sn-glycero-3-phosphocholine + ATP + H2O → pmet_PAFABCt in the cytosol. Transport of 1-Alkyl 2-Acteylglycerol 3-Phosphocholine  (arm), encoded by ABCB4 or ATP8B1 or ATP8B2 or ABCA1 or ATP10A.
- 9.4162e-05 prot_P21439 [cytosol] + pmet_PAFABCt [cytosol] → 2-acetyl-1-alkyl-sn-glycero-3-phosphocholine [extracellular] + ADP [cytosol] + H+ [cytosol] + Pi [cytosol]. Transport of 1-Alkyl 2-Acteylglycerol 3-Phosphocholine  (No1), encoded by ABCB4.
- 2.1368e-06 prot_O43520 [cytosol] + pmet_PAFABCt [cytosol] → 2-acetyl-1-alkyl-sn-glycero-3-phosphocholine [extracellular] + ADP [cytosol] + H+ [cytosol] + Pi [cytosol]. Transport of 1-Alkyl 2-Acteylglycerol 3-Phosphocholine  (No2), encoded by ATP8B1.
- 2.1368e-06 prot_P98198 [cytosol] + pmet_PAFABCt [cytosol] → 2-acetyl-1-alkyl-sn-glycero-3-phosphocholine [extracellular] + ADP [cytosol] + H+ [cytosol] + Pi [cytosol]. Transport of 1-Alkyl 2-Acteylglycerol 3-Phosphocholine  (No3), encoded by ATP8B2.
- 2.1368e-06 prot_O95477 [cytosol] + pmet_PAFABCt [cytosol] → 2-acetyl-1-alkyl-sn-glycero-3-phosphocholine [extracellular] + ADP [cytosol] + H+ [cytosol] + Pi [cytosol]. Transport of 1-Alkyl 2-Acteylglycerol 3-Phosphocholine  (No4), encoded by ABCA1.
- 2.1368e-06 prot_O60312 [cytosol] + pmet_PAFABCt [cytosol] → 2-acetyl-1-alkyl-sn-glycero-3-phosphocholine [extracellular] + ADP [cytosol] + H+ [cytosol] + Pi [cytosol]. Transport of 1-Alkyl 2-Acteylglycerol 3-Phosphocholine  (No5), encoded by ATP10A.
- 1-organyl-2-lyso-sn-glycero-3-phosphocholine [cytosol] → 1-organyl-2-lyso-sn-glycero-3-phosphocholine [extracellular]. HMR_7609, no gene assigned.
- 1-organyl-2-lyso-sn-glycero-3-phosphocholine [extracellular] → 1-organyl-2-lyso-sn-glycero-3-phosphocholine [cytosol]. (reversible), no gene assigned.
- 3 adrenaline [cytosol] + 2 ATP [cytosol] + 2 H2O [cytosol] → 2 ADP [cytosol] + 3 adrenaline [extracellular] + 2 H+ [cytosol] + 2 Pi [cytosol]. HMR_7635, encoded by SLC18A1 or SLC18A2.
- adrenaline [extracellular] → adrenaline [cytosol]. (reversible), encoded by SLC22A2 or SLC29A4 or SLC22A1.
- adrenaline [cytosol] → adrenaline [extracellular]. HMR_9192, encoded by SLC22A2 or SLC29A4 or SLC22A1.
- adrenaline [cytosol] + ATP [cytosol] + H2O [cytosol] → ADP [cytosol] + adrenaline [extracellular] + H+ [cytosol] + Pi [cytosol]. Adrenaline Secretion via Secretory Vesicle (ATP Driven), encoded by SLC18A1 or SLC18A2.
- D-aspartate [extracellular] + H+ [extracellular] + K+ [cytosol] + 3 Na+ [extracellular] → D-aspartate [cytosol] + H+ [cytosol] + K+ [extracellular] + 3 Na+ [cytosol]. HMR_7639, encoded by SLC1A3 or SLC1A6 or SLC1A1 or SLC1A2 or SLC1A7.
- D-aspartate [cytosol] → D-aspartate [peroxisome]. HMR_7640, no gene assigned.
- D-aspartate [peroxisome] → D-aspartate [cytosol]. (reversible), no gene assigned.
- D-aspartate [cytosol] → D-aspartate [extracellular]. D-Aspartate Transport, Extracellular, no gene assigned.
- D-aspartate [extracellular] → D-aspartate [cytosol]. D-Aspartate Transport, Extracellular (reversible), no gene assigned.
- apoC-lys [cytosol] → apoC-lys [extracellular]. HMR_7660, no gene assigned.
- apoC-lys [extracellular] → apoC-lys [cytosol]. (reversible), no gene assigned.
- biotin [extracellular] + H+ [extracellular] → biotin [cytosol] + H+ [cytosol]. HMR_7666, encoded by SLC16A1.
- biotin [cytosol] → biotin [nucleus]. HMR_7665, no gene assigned.
- biotin [nucleus] → biotin [cytosol]. (reversible), no gene assigned.
- biotin [cytosol] + H+ [cytosol] → H+ [mitochondria] + biotin [mitochondria]. Biotin Reversible Transport via Proton Symport, Mitochondria (EC 3.5.1.12), encoded by SLC16A1.
- H+ [mitochondria] + biotin [mitochondria] → biotin [cytosol] + H+ [cytosol]. Biotin Reversible Transport via Proton Symport, Mitochondria (reversible) (EC 3.5.1.12), encoded by SLC16A1.
- biotin [cytosol] → biotin [extracellular]. Release of Biotin Across the Basolatral Membrane, no gene assigned.
- ATP [cytosol] + biotin [extracellular] + H2O [cytosol] + 2 Na+ [extracellular] → ADP [cytosol] + biotin [cytosol] + H+ [cytosol] + 2 Na+ [cytosol] + Pi [cytosol]. HMR_7667, encoded by SLC5A6.
- biotin [extracellular] + 2 Na+ [extracellular] → biotin [cytosol] + 2 Na+ [cytosol]. HMR 9609, encoded by SLC5A6.
- ATP [cytosol] + biotin [extracellular] + H2O [cytosol] + Na+ [extracellular] → ADP [cytosol] + biotin [cytosol] + H+ [cytosol] + Na+ [cytosol] + Pi [cytosol]. Biotin Transport via Sodium Symport, encoded by SLC5A6.
- biotin [extracellular] + H+ [cytosol] → biotin [cytosol] + H+ [extracellular]. Biotin Uptake (Antiport), encoded by SLC19A3.
- 1-methylnicotinamide [cytosol] + ATP [cytosol] + H2O [cytosol] → 1-methylnicotinamide [extracellular] + ADP [cytosol] + H+ [cytosol] + Pi [cytosol]. HMR_7679, no gene assigned.